One subsystem of EMBL GEMs Paracoccus tibetensis CGMCC 1 8925, a genome-scale metabolic model of Paracoccus tibetensis CGMCC 1 8925: 3 reactions and 2 genes.
The model file names no subsystems; reactions are grouped by the subsystem or pathway that their identifiers have in BiGG, VMH, KEGG or MetaCyc, so a group may be only a fragment of its pathway.

1. Decaprenyl synthase, EC 2.5.1.91
   Farnesyl diphosphate + 7 Isopentenyl diphosphate -> 7 Diphosphate + All trans Decaprenyl diphosphate  (cytosol)
   Genes: WP_090741663.1

2. Undecaprenyl-diphosphate synthase
   Isopentenyl diphosphate + All trans Decaprenyl diphosphate -> Diphosphate + Undecaprenyl diphosphate  (cytosol)
   Genes: WP_090741663.1

3. 2C-methyl-D-erythritol 2,4 cyclodiphosphate dehydratase
   2-C-methyl-D-erythritol 2,4-cyclodiphosphate + H+ -> 1-hydroxy-2-methyl-2-(E)-butenyl 4-diphosphate + H2O  (cytosol)
   Genes: WP_090739910.1

Subsystem: Polyprenyl Metabolism